Photosynthesis > photophosphorylation > ATP synthase complex > membrane CF0 subcomplex
Brassica napus, MapMan bin assignment (PLAZA 5.0)

Identifier: 1.1.9.1
Parent bin: Photosynthesis > photophosphorylation > ATP synthase complex
Child terms with annotated genes: Photosynthesis > photophosphorylation > ATP synthase complex > membrane CF0 subcomplex > subunit a (1); Photosynthesis > photophosphorylation > ATP synthase complex > membrane CF0 subcomplex > subunit b (1); Photosynthesis > photophosphorylation > ATP synthase complex > membrane CF0 subcomplex > subunit b_ (2); Photosynthesis > photophosphorylation > ATP synthase complex > membrane CF0 subcomplex > subunit c (1)

Photosynthesis > photophosphorylation > ATP synthase complex > membrane CF0 subcomplex > subunit a (1):
BNapus_Darmor_BZH_scaffold_253p00040

Photosynthesis > photophosphorylation > ATP synthase complex > membrane CF0 subcomplex > subunit b (1):
- BNapus_Darmor_BZH_scaffold_253p00020

Photosynthesis > photophosphorylation > ATP synthase complex > membrane CF0 subcomplex > subunit b_ (2):
A01p06140, C01p06770

Photosynthesis > photophosphorylation > ATP synthase complex > membrane CF0 subcomplex > subunit c (1):
- BNapus_Darmor_BZH_scaffold_253p00030
